Organism: Oryza sativa Japonica Group
Source: MapMan bin assignment (MapMan store resource 541)

Genes assigned to this bin (1):
- LOC4350628 (uncharacterized LOC4350628)

MapMan bin: Cell wall organisation > sporopollenin > exine wall formation > exine patterning factor (NEF1)
Identifier: 21.8.3.2
Parent bin: Cell wall organisation > sporopollenin > exine wall formation
